Organism: Secale cereale
Source: MapMan bin assignment (PLAZA 5.0)

Genes assigned to this bin (4):
GWHGASIY003801, GWHGASIY003802, GWHGASIY005003, GWHGASIY042362

MapMan bin: Nutrient uptake > metal homeostasis > iron > chelation-based strategy uptake > phytosiderophore biosynthesis > nicotianamine amino transferase
Identifier: 25.4.2.2.1.2
Parent bin: Nutrient uptake > metal homeostasis > iron > chelation-based strategy uptake > phytosiderophore biosynthesis
